A KEGG organism pathway
Organism: Candidatus Methylacidiphilum fumarolicum (Prokaryotes > Bacteria > Verrucomicrobiota > Methylacidiphilum)
Projected from a reference pathway through KEGG orthologs, so not all of it need apply to this organism.

Reactions:
  5-Aminopentanoate <=> 5-Oxopentanoate. 5-Aminopentanoate + 2-Oxoglutarate <=> 5-Oxopentanoate + L-Glutamate (R02274, EC 2.6.1.48). Catalysed by 4-aminobutyrate aminotransferase / (S)-3-amino-2-methylpropionate transaminase / 5-aminovalerate transaminase: gabT (MFUM_1198).
  5-Oxopentanoate <=> Glutarate. 5-Oxopentanoate + NAD+ + H2O <=> Glutarate + NADH + H+ (R02401, EC 1.2.1.20). Catalysed by succinate-semialdehyde dehydrogenase / glutarate-semialdehyde dehydrogenase: gabD (MFUM_2024).
  (S)-2-Hydroxyglutarate => 2-Oxoglutarate. (S)-2-Hydroxyglutarate + Quinone <=> 2-Oxoglutarate + Hydroquinone (R12217, EC 1.1.5.13). Catalysed by (S)-2-hydroxyglutarate dehydrogenase: lhgD (MFUM_0745).
  [Dihydrolipoyllysine-residue succinyltransferase] S-glutaryldihydrolipoyllysine => Glutaryl-CoA. Glutaryl-CoA + Enzyme N6-(dihydrolipoyl)lysine <=> CoA + [Dihydrolipoyllysine-residue succinyltransferase] S-glutaryldihydrolipoyllysine (R02571, EC 2.3.1.61). Catalysed by 2-oxoglutarate dehydrogenase E2 component (dihydrolipoamide succinyltransferase): sucB (MFUM_0077).
  Enzyme N6-(dihydrolipoyl)lysine => Enzyme N6-(lipoyl)lysine. Enzyme N6-(dihydrolipoyl)lysine + NAD+ <=> Enzyme N6-(lipoyl)lysine + NADH + H+ (R07618, EC 1.8.1.4). Catalysed by dihydrolipoyl dehydrogenase: lpd (MFUM_0078), lpd (MFUM_1192), lpd (MFUM_1417).
  L-Lysine <=> (3S)-3,6-Diaminohexanoate (R00461, EC 5.4.3.2). Catalysed by lysine 2,3-aminomutase: kamA (MFUM_0015).

The pathway described above: Lysine degradation - Candidatus Methylacidiphilum fumarolicum
KEGG pathway mfh00310
Class: Metabolism > Amino acid metabolism
